One subsystem of Naumovozyma_castellii (Yeast-Species-GEMs, models), a genome-scale metabolic model of Naumovozyma castellii: 27 reactions and 23 genes.

reaction | equation | compartment | EC | gene rule | PMID
adenylosuccinate lyase (AICAR) | 5'-phosphoribosyl-4-(N-succinocarboxamide)-5-aminoimidazole → AICAR + fumarate | cytoplasm | 4.3.2.2 | G0VKR1_NAUCC | -
adenylosuccinate lyase | adenylo-succinate ⇌ AMP + fumarate | cytoplasm | 4.3.2.2 | G0VKR1_NAUCC | -
argininosuccinate lyase | (N(omega)-L-arginino)succinic acid ⇌ fumarate + L-arginine | cytoplasm | 4.3.2.1 | G0V7L2_NAUCC | -
alanine glyoxylate aminotransferase | glyoxylate + L-alanine → L-glycine + pyruvate | cytoplasm | 2.6.1.44 | G0VD08_NAUCC | -
4-aminobutyrate transaminase | 2-oxoglutarate + gamma-aminobutyrate → L-glutamate + succinic semialdehyde | cytoplasm | 2.6.1.19 | G0V5L3_NAUCC | -
aspartate transaminase | 2-oxoglutarate + L-aspartate ⇌ L-glutamate + oxaloacetate | cytoplasm | 2.6.1.1 | G0V683_NAUCC or G0V6N5_NAUCC | -
glutamate decarboxylase | H+ + L-glutamate → CO2 + gamma-aminobutyrate | cytoplasm | 4.1.1.15 | G0VC50_NAUCC | -
glutamate dehydrogenase (NAD) | H2O + L-glutamate + NAD → 2-oxoglutarate + ammonium + H+ + NADH | cytoplasm | 1.4.1.2 | G0VF01_NAUCC | -
glutamate dehydrogenase (NADP) | 2-oxoglutarate + ammonium + H+ + NADPH → H2O + L-glutamate + NADP(+) | cytoplasm | 1.4.1.4 | NCAS0A07690 | -
glutamine synthetase | ammonium + ATP + L-glutamate → ADP + H+ + L-glutamine + phosphate | cytoplasm | 6.3.1.2 | G0V981_NAUCC | -
asparagine synthase (glutamine-hydrolysing) | ATP + H2O + L-aspartate + L-glutamine → AMP + diphosphate + H+ + L-asparagine + L-glutamate | cytoplasm | 6.3.5.4 | G0VH62_NAUCC | -
L-asparaginase | H2O + L-asparagine → ammonium + L-aspartate | cytoplasm | 3.5.1.1 | G0VH02_NAUCC | -
adenylosuccinate synthase | GTP + IMP + L-aspartate → adenylo-succinate + GDP + 2 H+ + phosphate | cytoplasm | 6.3.4.4 | G0VHZ6_NAUCC | -
argininosuccinate synthase | ATP + L-aspartate + L-citrulline ⇌ (N(omega)-L-arginino)succinic acid + AMP + diphosphate + H+ | cytoplasm | 6.3.4.5 | NCAS0C03640 | -
aspartate carbamoyltransferase | carbamoyl phosphate + L-aspartate → H+ + N-carbamoyl-L-aspartate + phosphate | cytoplasm | 2.1.3.2, 6.3.5.5 | G0VIM6_NAUCC or G0V7T7_NAUCC | -
carbamoyl-phosphate synthase (glutamine-hydrolysing) | 2 ATP + bicarbonate + H2O + L-glutamine → 2 ADP + carbamoyl phosphate + 2 H+ + L-glutamate + phosphate | cytoplasm | 2.1.3.2, 6.3.5.5 | (G0VIM6_NAUCC and G0VB41_NAUCC) or (G0V7T7_NAUCC and G0VB41_NAUCC) | -
glutamate synthase (NADH2) | 2-oxoglutarate + H+ + L-glutamine + NADH → 2 L-glutamate + NAD | cytoplasm | 1.4.1.14 | G0V927_NAUCC | -
glutamine-fructose-6-phosphate transaminase | D-fructose 6-phosphate + L-glutamine → alpha-D-glucosamine 6-phosphate + L-glutamate | cytoplasm | 2.6.1.16 | G0V6N7_NAUCC | -
phosphoribosylpyrophosphate amidotransferase | H2O + L-glutamine + PRPP → 5-phosphoribosylamine + diphosphate + L-glutamate | cytoplasm | 2.4.2.14 | G0VE34_NAUCC | -
succinate-semialdehyde dehydrogenase (NADP) | H2O + NADP(+) + succinic semialdehyde → 2 H+ + NADPH + succinate | cytoplasm | 1.2.1.16 | G0VFE9_NAUCC | -
L-erythro-4-hydroxyglutamate:2-oxoglutarate aminotransferase | 2-oxoglutarate + erythro-4-hydroxy-L-glutamic acid → 4-hydroxy-2-oxoglutarate + L-glutamate | cytoplasm | 2.6.1.1 | G0V683_NAUCC | -
aspartate transaminase | L-glutamate + oxaloacetate → 2-oxoglutarate + L-aspartate | mitochondrion | 2.6.1.1 | G0V6N5_NAUCC | -
L-alanine transaminase | 2-oxoglutarate + L-alanine ⇌ L-glutamate + pyruvate | mitochondrion | 2.6.1.2 | G0VBZ1_NAUCC or G0V9H0_NAUCC | -
L-erythro-4-hydroxyglutamate:2-oxoglutarate aminotransferase | 2-oxoglutarate + erythro-4-hydroxy-L-glutamic acid → 4-hydroxy-2-oxoglutarate + L-glutamate | mitochondrion | 2.6.1.1 | G0V6N5_NAUCC | -
aspartate transaminase | 2-oxoglutarate + L-aspartate ⇌ L-glutamate + oxaloacetate | peroxisome | 2.6.1.1 | G0V683_NAUCC | -
tyrosine transaminase | 3-(4-hydroxyphenyl)pyruvate + L-glutamate → 2-oxoglutarate + L-tyrosine | peroxisome | 2.6.1.1 | G0V683_NAUCC | -
L-erythro-4-hydroxyglutamate:2-oxoglutarate aminotransferase | 2-oxoglutarate + erythro-4-hydroxy-L-glutamic acid → 4-hydroxy-2-oxoglutarate + L-glutamate | peroxisome | 2.6.1.1 | G0V683_NAUCC | -

Genes: G0V5L3_NAUCC, G0VKR1_NAUCC, G0VHZ6_NAUCC, G0VD08_NAUCC, G0V7L2_NAUCC, NCAS0C03640, G0VH62_NAUCC, G0VIM6_NAUCC, G0V7T7_NAUCC, G0V683_NAUCC, G0V6N5_NAUCC, G0VB41_NAUCC, G0VC50_NAUCC, G0VF01_NAUCC, NCAS0A07690, G0V927_NAUCC, G0V981_NAUCC, G0V6N7_NAUCC, G0VBZ1_NAUCC, G0V9H0_NAUCC, G0VH02_NAUCC, G0VE34_NAUCC, G0VFE9_NAUCC

Subsystem: Alanine, aspartate and glutamate metabolism